16S rRNA modification in Wenzhouxiangella marina KCTC 42284

Genome GCF_001187785.1 (Gammaproteobacteria); 11 of 16 orthologous groups present.

- RsmA, 16S rRNA A1518 and A1519 N6-dimethyltransferase RsmA/KsgA/DIM1 (COG0030; EC 2.1.1.182): WM2015_RS13080 (WP_049726464.1, 260 aa)
- RsmB, 16S rRNA C967 or C1407 C5-methylase, RsmB/RsmF family (COG0144; EC 2.1.1.176): WM2015_RS01595 (WP_049724391.1, 438 aa)
- RsmD, 16S rRNA G966 N2-methylase RsmD (COG0742; EC 2.1.1.171): WM2015_RS08280 (WP_049725601.1, 193 aa)
- RsmE, 16S rRNA U1498 N3-methylase RsmE (COG1385; EC 2.1.1.193): WM2015_RS02785 (WP_049724611.1, 242 aa)
- RsmG, 16S rRNA G527 N7-methylase RsmG (COG0357; EC 2.1.1.170): WM2015_RS00645 (WP_082169325.1, 222 aa)
- RmsH, 16S rRNA C1402 N4-methylase RsmH (COG0275; EC 2.1.1.199): WM2015_RS12015 (WP_049726271.1, 314 aa)
- RsmI, 16S rRNA C1402 (ribose-2'-O) methylase RsmI (COG0313; EC 2.1.1.198): WM2015_RS11280 (WP_049726144.1, 295 aa)
- RimM, 16S rRNA maturation factor RimM (COG0806): WM2015_RS08250 (WP_049725595.1, 174 aa)
- RsuA, 16S rRNA U516 or 23S rRNA U2605 pseudouridylate synthase RsuA (COG1187; EC 5.4.99.19): WM2015_RS00595 (WP_260319123.1, 178 aa), WM2015_RS08390 (WP_082169572.1, 314 aa)
- YbeY, 16S rRNA maturation RNase YbeY (COG0319): WM2015_RS07485 (WP_169751122.1, 157 aa)
- RlmE, 16S rRNA U1369 methylase RlmE/FtsJ (COG0293): WM2015_RS08855 (WP_049725696.1, 200 aa)
Not found in this genome: RsmC (COG2813), IMP4 (COG2136), Nop10 (COG2260), Tsr3 (COG2042), GAR1 (COG3277)
